XMP biosynthesis via de novo pathway in Amycolatopsis marina

Class: Purine metabolism. Proteins placed by automatic annotation (unreviewed entries).

Sub-pathway: XMP from IMP
Step 1 of 1: IMP dehydrogenase (EC 1.1.1.205). Genes: guaB (SAMN05216266_108118, A0A1I1A232)
  IMP + NAD(+) + H2O = XMP + NADH + H(+) [RHEA:11708]
